Pathway: Base excision repair - Phenylobacterium montanum
KEGG pathway caul03410
Organism: Phenylobacterium montanum (Prokaryotes > Bacteria > Alphaproteobacteria > Phenylobacterium)
Projected from a reference pathway through KEGG orthologs, so not all of it need apply to this organism.
Class: Genetic Information Processing > Replication and repair

## Genes
  nth (KCG34_15725): endonuclease III [K10773; EC 3.2.2.-, 4.2.99.18]
  mutY (KCG34_18850): A/G-specific adenine glycosylase [K03575; EC 3.2.2.31]
  mutM (KCG34_14425): bifunctional DNA-formamidopyrimidine glycosylase/DNA-(apurinic or apyrimidinic site) lyase [K10563; EC 3.2.2.23, 4.2.99.18]
  KCG34_04495: helix-turn-helix domain-containing protein [K13529; EC 3.2.2.21]
  KCG34_13305: DNA-3-methyladenine glycosylase I [K01246; EC 3.2.2.20]
  KCG34_01610: uracil-DNA glycosylase [K21929; EC 3.2.2.27]
  KCG34_03850: uracil-DNA glycosylase [K21929; EC 3.2.2.27]
  xth (KCG34_00370): exodeoxyribonuclease III [K01142; EC 3.1.11.2]
  xth (KCG34_16485): exodeoxyribonuclease III [K01142; EC 3.1.11.2]
  polA (KCG34_18145): DNA polymerase I [K02335; EC 2.7.7.7]
  recJ (KCG34_03450): single-stranded-DNA-specific exonuclease RecJ [K07462; EC 3.1.-.-]
  ligA (KCG34_04955): NAD-dependent DNA ligase LigA [K01972; EC 6.5.1.2]
